Protein lipoylation via endogenous pathway in Thermoflexibacter ruber

Class: Protein modification. Proteins placed by automatic annotation (unreviewed entries).

Sub-pathway: protein N(6)-(lipoyl)lysine from octanoyl-[acyl-carrier-protein]
Step 1 of 2: lipoyl(octanoyl) transferase (EC 2.3.1.181). Genes: lipB (SAMN04488541_103712, A0A1I2IUQ6)
  octanoyl-[ACP] + L-lysyl-[protein] = N(6)-octanoyl-L-lysyl-[protein] + holo-[ACP] + H(+) [RHEA:17665]
Step 2 of 2: lipoyl synthase (EC 2.8.1.8). Genes: lipA (SAMN04488541_10103, A0A1I2EH91)
  [[Fe-S] cluster scaffold protein carrying a second [4Fe-4S](2+) cluster] + N(6)-octanoyl-L-lysyl-[protein] + 2 oxidized [2Fe-2S]-[ferredoxin] + 2 S-adenosyl-L-methionine + 4 H(+) = [[Fe-S] cluster scaffold protein] + N(6)-[(R)-dihydrolipoyl]-L-lysyl-[protein] + 4 Fe(3+) + 2 hydrogen sulfide + 2 5'-deoxyadenosine + 2 L-methionine + 2 reduced [2Fe-2S]-[ferredoxin] [RHEA:16585]
